Cell cycle organisation > mitosis and meiosis > chromosome segregation > centromere assembly and maintenance > centromere maintenance factor (GIP)
Zea mays, MapMan bin assignment (PLAZA 5.0)

Identifier: 13.3.2.2.2
Parent bin: Cell cycle organisation > mitosis and meiosis > chromosome segregation > centromere assembly and maintenance

Genes assigned to this bin (1):
- LOC103644263 (mitotic-spindle organizing protein 1A)
